Protein export - Actinomadura graeca
KEGG pathway agra03060
Organism: Actinomadura graeca (Prokaryotes > Bacteria > Actinomycetota > Actinomadura)
Derived from the reference map by orthology, which does not show that the pathway is active here.
Only part of this genome's gene assignments is listed here.
Class: Genetic Information Processing > Folding, sorting and degradation

The protein export is the active transport of proteins from the cytoplasm to the exterior of the cell, or to the periplasmic compartment in Gram-negative bacteria. The sec dependent pathway is the general protein export system that transports newly synthesized proteins into or across the cell membrane. The translocation channel is formed from a conserved trimeric membrane protein complex, called the Sec61/SecY complex. The twin-arginine translocation (Tat) pathway is another protein transport system that transports folded proteins in bacteria, archaea, and chloroplasts. Many Tat systems comprise three functionally different membrane proteins, TatA, TatB, and TatC, but TatA and TatE seem to have overlapping functions, with TatA having by far the more important role.

## Genes
  ffs (AGRA3207_004209): signal recognition particle 4.5S RNA [K01983]
  secA (AGRA3207_002919): preprotein translocase subunit SecA [K03070; EC 7.4.2.8]
  secA2 (AGRA3207_006453): preprotein translocase subunit SecA [K03070; EC 7.4.2.8]
  secD (AGRA3207_000741): preprotein translocase subunit SecD [K03072]
  secE (AGRA3207_004837): preprotein translocase subunit SecE [K03073]
  secF (AGRA3207_000740): preprotein translocase subunit SecF [K03074]
  secG (AGRA3207_000641): preprotein translocase subunit SecG [K03075]
  secY (AGRA3207_004887): preprotein translocase subunit SecY [K03076]
  lepB (AGRA3207_006294): signal peptidase I [K03100; EC 3.4.21.89]
  ffh (AGRA3207_006288): signal recognition particle subunit SRP54 [K03106; EC 3.6.5.4]
  ftsY (AGRA3207_006284): fused signal recognition particle receptor [K03110]
  tatA (AGRA3207_000482): sec-independent protein translocase protein TatA [K03116]
  tatC (AGRA3207_000481): sec-independent protein translocase protein TatC [K03118]
  yajC (AGRA3207_000742): preprotein translocase subunit YajC [K03210]
  yidC (AGRA3207_001441): membrane protein insertase YidC [K03217]
  yidC (AGRA3207_004110): membrane protein insertase YidC [K03217]
  secD (AGRA3207_006537): SecD/SecF fusion protein [K12257]
